Organism: Fragaria vesca
Source: MapMan bin assignment (PLAZA 5.0)

Genes assigned to this bin (1):
- FvH4_2g28290

MapMan bin: Vesicle trafficking > post-Golgi trafficking > vesicle tethering > TRAPP-II complex-specific components > component TRS120/VAN4
Identifier: 22.3.4.6.1
Parent bin: Vesicle trafficking > post-Golgi trafficking > vesicle tethering > TRAPP-II complex-specific components
